Organism: Calamus simplicifolius
Source: MapMan bin assignment (PLAZA 5.0)

Genes assigned to this bin (17):
CALSI_Maker00043239, CALSI_Maker00004379, CALSI_Maker00007177, CALSI_Maker00050348, CALSI_Maker00041739, CALSI_Maker00017128, CALSI_Maker00025988, CALSI_Maker00040049, CALSI_Maker00013175, CALSI_Maker00012238, CALSI_Maker00046384, CALSI_Maker00032190, CALSI_Maker00039290, CALSI_Maker00023474, CALSI_Maker00023142, CALSI_Maker00000171, CALSI_Maker00008787

MapMan bin: Protein modification > phosphorylation > atypical protein kinase (ABC1)
Identifier: 18.4.22
Parent bin: Protein modification > phosphorylation
